Ribosome - Chromohalobacter canadensis
KEGG pathway ccag03010
Organism: Chromohalobacter canadensis (Prokaryotes > Bacteria > other Gammaproteobacteria > Chromohalobacter)
The steps and any description are KEGG's general ones. This genome's genes are matched to them by orthology.
Only part of this genome's gene assignments is listed here.
Class: Genetic Information Processing > Translation

Genes
- rplA (SR908_09270): large subunit ribosomal protein L1 [K02863]
- rplJ (SR908_09275): large subunit ribosomal protein L10 [K02864]
- rplK (SR908_09265): large subunit ribosomal protein L11 [K02867]
- rplN (SR908_09370): large subunit ribosomal protein L14 [K02874]
- rplO (SR908_09415): large subunit ribosomal protein L15 [K02876]
- rplP (SR908_09355): large subunit ribosomal protein L16 [K02878]
- rplQ (SR908_09450): large subunit ribosomal protein L17 [K02879]
- rplR (SR908_09400): large subunit ribosomal protein L18 [K02881]
- rplB (SR908_09335): large subunit ribosomal protein L2 [K02886]
- rplT (SR908_16600): large subunit ribosomal protein L20 [K02887]
- rplU (SR908_09835): large subunit ribosomal protein L21 [K02888]
- rplV (SR908_09345): large subunit ribosomal protein L22 [K02890]
- rplW (SR908_09330): large subunit ribosomal protein L23 [K02892]
- rplX (SR908_09375): large subunit ribosomal protein L24 [K02895]
- SR908_14990: 50S ribosomal protein L25/general stress protein Ctc [K02897]
- rpmA (SR908_09840): large subunit ribosomal protein L27 [K02899]
- rpmB (SR908_05855): large subunit ribosomal protein L28 [K02902]
- rpmC (SR908_09360): large subunit ribosomal protein L29 [K02904]
- rplC (SR908_09320): large subunit ribosomal protein L3 [K02906]
- rpmD (SR908_09410): large subunit ribosomal protein L30 [K02907]
- rpmE (SR908_10540): large subunit ribosomal protein L31 [K02909]
- rpmF (SR908_15360): large subunit ribosomal protein L32 [K02911]
- rpmG (SR908_05850): large subunit ribosomal protein L33 [K02913]
- rpmH (SR908_08500): large subunit ribosomal protein L34 [K02914]
- rpmI (SR908_16595): large subunit ribosomal protein L35 [K02916]
- rpmJ (SR908_09425): large subunit ribosomal protein L36 [K02919]
- rplD (SR908_09325): large subunit ribosomal protein L4 [K02926]
- rplE (SR908_09380): large subunit ribosomal protein L5 [K02931]
- rplL (SR908_09280): large subunit ribosomal protein L7/L12 [K02935]
- rplI (SR908_11955): large subunit ribosomal protein L9 [K02939]
- rpsA (SR908_01720): small subunit ribosomal protein S1 [K02945]
- rpsK (SR908_09435): small subunit ribosomal protein S11 [K02948]
- rpsL (SR908_09295): small subunit ribosomal protein S12 [K02950]
- rpsM (SR908_09430): small subunit ribosomal protein S13 [K02952]
- rpsN (SR908_09385): small subunit ribosomal protein S14 [K02954]
- rpsO (SR908_09090): small subunit ribosomal protein S15 [K02956]
- rpsP (SR908_06045): small subunit ribosomal protein S16 [K02959]
- rpsQ (SR908_09365): small subunit ribosomal protein S17 [K02961]
- rpsR (SR908_11945): small subunit ribosomal protein S18 [K02963]
- rpsS (SR908_09340): small subunit ribosomal protein S19 [K02965]
- rpsB (SR908_10340): small subunit ribosomal protein S2 [K02967]
- rpsT (SR908_09855): small subunit ribosomal protein S20 [K02968]
- rpsU (SR908_12365): small subunit ribosomal protein S21 [K02970]
- rpsC (SR908_09350): small subunit ribosomal protein S3 [K02982]
- rpsD (SR908_09440): small subunit ribosomal protein S4 [K02986]
- rpsE (SR908_09405): small subunit ribosomal protein S5 [K02988]
- rpsF (SR908_11940): small subunit ribosomal protein S6 [K02990]
- rpsG (SR908_09300): small subunit ribosomal protein S7 [K02992]
- rpsH (SR908_09390): small subunit ribosomal protein S8 [K02994]
- rpsI (SR908_01940): small subunit ribosomal protein S9 [K02996]
